Acetoin degradation in Thermus thermophilus HB27

Class: Ketone degradation. Proteins placed by automatic annotation (unreviewed entries).

Other members. Genes: TT_C0104 (Q72LF5)
